Organism: Sphingomonas jinjuensis. Proteins placed by automatic annotation (unreviewed entries).

Sub-pathway: (R)-lactate from methylglyoxal
Step 2 of 2: hydroxyacylglutathione hydrolase (EC 3.1.2.6). Genes: gloB (GGQ80_002240, A0A840FFB6)
  an S-(2-hydroxyacyl)glutathione + H2O = a 2-hydroxy carboxylate + glutathione + H(+) [RHEA:21864]

Pathway: methylglyoxal degradation (secondary metabolite metabolism) in Sphingomonas jinjuensis.
